A KEGG organism pathway
Organism: Enterococcus hirae (Prokaryotes > Bacteria > Bacilli > Enterococcus)
Genes are placed on KEGG's reference pathway by orthology. The organism may not use every step.

[Genes]
* EHR_05770: transcription-repair coupling factor [K03723; EC 5.6.2.4]
* EHR_10600: excinuclease ABC, subunit [K03701]
* EHR_10595: excinuclease ABC subunit [K03702]
* uvrC (EHR_08200): excinuclease ABC subunit [K03703]

This pathway is Nucleotide excision repair - Enterococcus hirae.
KEGG pathway ehr03420
Class: Genetic Information Processing > Replication and repair
